# Klebsiella quasipneumoniae WW-14A

Carbohydrate-active enzymes of this genome, by CAZy family (locus or protein name [GenBank protein]).
Taxonomy ID: 1463165
Lineage: cellular organisms; Bacteria; Pseudomonadati; Pseudomonadota; Gammaproteobacteria; Enterobacterales; Enterobacteriaceae; Klebsiella; Klebsiella pneumoniae complex
Glycoside Hydrolases (GH) in 74 proteins; GlycosylTransferases (GT) in 49 proteins; Polysaccharide Lyases (PL) in 1 proteins; Carbohydrate Esterases (CE) in 5 proteins; Carbohydrate-Binding Modules (CBM) in 15 proteins

GH1
  KZX49_05405 [QYD22515.1]
  KZX49_04035 (BglA) [QYD22264.1]
  KZX49_04445 [QYD22336.1]
  KZX49_18065 [QYD19927.1]
  KZX49_06910 [QYD22784.1]
  KZX49_08400 (AscB) [QYD23055.1]
  KZX49_05320 [QYD22498.1]
  KZX49_12200 [QYD23725.1]
GH2
  KZX49_15475 [QYD19459.1]
  KZX49_13805 [QYD19167.1]
GH3
  KZX49_05890 [QYD22601.1]
  KZX49_16730 (NagZ) [QYD19683.1]
  KZX49_08440 (BglX) [QYD23063.1]
GH4
  KZX49_15540 [QYD19471.1]
  KZX49_00100 [QYD21551.1]
  KZX49_15905 [QYD19536.1]
  KZX49_00435 [QYD21609.1]
  KZX49_25100 [QYD21188.1]
  KZX49_13430 [QYD23941.1]
GH5+CBM35
  KZX49_05315 [QYD22497.1]
GH8
  KZX49_01120 (BcsZ) [QYD21731.1]
  KZX49_01080 [QYD21723.1]
GH13
  KZX49_09445 (AmyA) [QYD23236.1]
  KZX49_12800 [QYD23836.1]
  KZX49_24410 (TreC) [QYD21060.1]
  KZX49_00835 [QYD21682.1]
GH18
  KZX49_16075 [QYD19568.1]
GH19
  KZX49_24115 [QYD21008.1]
GH23
  KZX49_06430 (MltF) [QYD22696.1]
  KZX49_10085 (EmtA) [QYD23350.1]
  KZX49_23155 (SltY) [QYD20835.1]
  KZX49_21585 [QYD20549.1]
  KZX49_07815 [QYD22946.1]
  KZX49_14425 [QYD19274.1]
  KZX49_25375 [QYD21237.1]
  KZX49_03670 (MltC) [QYD24031.1]
GH23+CBM50+CBM50
  KZX49_21930 (MltD) [QYD20612.1]
GH24
  KZX49_14545 [QYD19291.1]
  KZX49_10405 [QYD23403.1]
GH31
  KZX49_18040 [QYD19922.1]
GH32
  KZX49_19790 [QYD20232.1]
  KZX49_04380 [QYD24041.1]
GH36
  KZX49_03635 [QYD22195.1]
  KZX49_26615 [QYD21452.1]
GH37
  KZX49_01180 [QYD21743.1]
  KZX49_10095 [QYD23352.1]
GH39
  KZX49_08835 [QYD23130.1]
GH42
  KZX49_24580 [QYD21094.1]
  KZX49_20420 [QYD20337.1]
GH43
  KZX49_22510 [QYD20711.1]
GH43+CBM91
  KZX49_23910 [QYD20971.1]
GH53
  KZX49_20425 [QYD20338.1]
GH77
  KZX49_01700 (MalQ) [QYD21837.1]
GH78
  KZX49_12870 [QYD24134.1]
GH91
  KZX49_26595 [QYD21448.1]
GH102
  KZX49_04805 (MltA) [QYD22402.1]
GH103
  KZX49_05520 (MltB) [QYD22536.1]
GH105
  KZX49_09610 [QYD23261.1]
GH127
  KZX49_00810 [QYD21677.1]
GH186
  KZX49_16940 (MdoG) [QYD19718.1]
  KZX49_12275 [QYD23740.1]
GHnc
  KZX49_15595 [QYD19482.1]
  KZX49_00840 [QYD21683.1]
  KZX49_28660 [QYD24514.1]
  KZX49_27165 [QYD24401.1]
  KZX49_16775 (YceG) [QYD19690.1]
GT2
  KZX49_00685 [QYD21656.1]
  KZX49_08865 [QYD23136.1]
  KZX49_01300 (ArnC) [QYD21766.1]
  KZX49_00645 [QYD21648.1]
  KZX49_01060 (BcsA) [QYD21720.1]
  KZX49_00610 [QYD21641.1]
  KZX49_01380 [QYD21782.1]
  KZX49_00620 [QYD21643.1]
  KZX49_01110 (BcsA) [QYD21729.1]
  KZX49_08820 [QYD23127.1]
  KZX49_08830 [QYD23129.1]
  KZX49_16935 (MdoH) [QYD19717.1]
  KZX49_25055 (PgaC) [QYD21179.1]
  KZX49_08975 [QYD23153.1]
GT4
  KZX49_17305 [QYD19786.1]
  KZX49_00625 [QYD21644.1]
  KZX49_08980 [QYD23154.1]
  KZX49_08845 [QYD23132.1]
  KZX49_00630 [QYD21645.1]
  KZX49_00655 [QYD21650.1]
GT5
  KZX49_01660 (GlgA) [QYD21829.1]
  KZX49_27775 (GlgA) [QYD24306.1]
GT9
  KZX49_00635 (RfaQ) [QYD21646.1]
  KZX49_00660 (RfaC) [QYD21651.1]
  KZX49_00665 (RfaF) [QYD21652.1]
  KZX49_16325 [QYD24183.1]
GT19
  KZX49_22085 (LpxB) [QYD20634.1]
GT20
  KZX49_09595 (OtsA) [QYD23258.1]
GT26
  KZX49_26145 (RffM) [QYD21368.1]
GT28
  KZX49_22610 (MurG) [QYD20731.1]
GT30
  KZX49_00615 (WaaA) [QYD21642.1]
GT35
  KZX49_01665 (GlgP) [QYD21830.1]
  KZX49_01695 (MalP) [QYD21836.1]
  KZX49_17250 [QYD19777.1]
  KZX49_27780 (GlgP) [QYD24307.1]
  KZX49_28445 (GlgP) [QYD24586.1]
GT51
  KZX49_06595 (PbpC) [QYD22726.1]
  KZX49_22240 (MrcB) [QYD20664.1]
  KZX49_02630 (MtgA) [QYD22011.1]
  KZX49_01795 (MrcA) [QYD21856.1]
GT56
  KZX49_26155 [QYD21370.1]
GT83
  KZX49_01315 (ArnT) [QYD21769.1]
GT111+GT8
  KZX49_08985 [QYD23155.1]
GT119
  KZX49_22615 (FtsW) [QYD20732.1]
  KZX49_19000 (MrdB) [QYD20085.1]
GT120
  KZX49_26150 (WzyE) [QYD21369.1]
GT121
  KZX49_00650 [QYD21649.1]
GT123
  KZX49_08825 [QYD23128.1]
PL22
  KZX49_04350 [QYD22320.1]
CE4
  KZX49_13085 (PuuE) [QYD23888.1]
CE4+GH153
  KZX49_25050 (PgaB) [QYD21178.1]
CE8
  KZX49_18370 [QYD19986.1]
CE9
  KZX49_18840 (NagA) [QYD20061.1]
CE11
  KZX49_22580 (LpxC) [QYD20725.1]
CBM34+GH13
  KZX49_20870 (MalZ) [QYD20423.1]
CBM41+CBM48+GH13
  KZX49_22260 (PulA) [QYD20666.1]
CBM48+GH13
  KZX49_20095 (GlgB) [QYD20278.1]
  KZX49_01650 (GlgX) [QYD21827.1]
  KZX49_01645 (GlgB) [QYD21826.1]
  KZX49_28430 (GlgB) [QYD24583.1]
  KZX49_27765 (GlgB) [QYD24304.1]
CBM50
  KZX49_05065 (NlpD) [QYD22452.1]
  KZX49_09700 (MepM) [QYD23278.1]
  KZX49_04105 [QYD22277.1]
  KZX49_13315 (LysM) [QYD23924.1]